Phytoene biosynthesis in Cryobacterium serini

Class: Carotenoid biosynthesis. Proteins placed by automatic annotation (unreviewed entries).

Other members. Genes: E3T51_16135 (A0A4R9BHU4)
